Organism: Lactuca sativa
Source: MapMan bin assignment (PLAZA 5.0)

Genes assigned to this bin (1):
- Lsat_1_v5_gn_9_47720

MapMan bin: Protein modification > acetylation > N-terminal acetylase (NAA60)
Identifier: 18.2.7
Parent bin: Protein modification > acetylation
